Organism: Sus scrofa

Inferred computationally, by protein orthology, from the curated human pathway; names of forms and residue numbers follow that pathway's proteins.

Steps in order:

1. POLI simultaneously binds REV1 and monoUb:K164-PCNA at damaged DNA
Reaction: REV1 + POLZ + MonoUb:K164-PCNA:RPA:RFC:EtAD-DNA Template,Gamma-HOPdG-DNA Template + POLI:Mg2+ => POLI:REV1:POLZ:MonoUb:K164-PCNA:RPA:RFC:EtAD-DNA Template,Gamma-HOPdG-DNA Template
Compartment: nucleoplasm
Where:
  POLZ = complex of REV3L, MAD2L2
  MonoUb:K164-PCNA:RPA:RFC:EtAD-DNA Template,Gamma-HOPdG-DNA Template = complex of Ghost homologue of EtAD-DNA Template,Gamma-HOPdG-DNA Template, MonoUb:K164-PCNA:RPA:RFC
  MonoUb:K164-PCNA:RPA:RFC = complex of MonoUb:K164-PCNA homotrimer, RFC Heteropentamer, RPA heterotrimer
  MonoUb:K164-PCNA homotrimer = complex of 2 PCNA, MonoUb:K164-PCNA
  MonoUb:K164-PCNA = complex of MonoUb-K164-PCNA, Ubiquitin
  MonoUb-K164-PCNA: with ubiquitinylated lysine at 164
  Ubiquitin = any of RPS27A(1-76), UBA52(1-76), UBC(1-76)
  RFC Heteropentamer = complex of RFC5, RFC2, RFC4, RFC3, RFC1
  RPA heterotrimer = complex of RPA2, RPA1, RPA3
  POLI:Mg2+ = complex of Mg2+, POLI
  POLI:REV1:POLZ:MonoUb:K164-PCNA:RPA:RFC:EtAD-DNA Template,Gamma-HOPdG-DNA Template = complex of REV1, POLZ, MonoUb:K164-PCNA:RPA:RFC:EtAD-DNA Template,Gamma-HOPdG-DNA Template, POLI:Mg2+
Evidence (PubMed): 20159559, 16357261, 15657443, 14657033, 18242152, 10984059, 15189446, 12584190
Follows, from another pathway: RAD18:UBE2B or RBX1:CUL4:DDB1:DTL monoubiquitinates PCNA
Leads to: step 2

2. POLI incorporates dNMP opposite to damaged DNA base
Reaction: POLI:REV1:POLZ:MonoUb:K164-PCNA:RPA:RFC:EtAD-DNA Template,Gamma-HOPdG-DNA Template + dNTP => PPi + POLI:REV1:POLZ:MonoUb:K164-PCNA:RPA:RFC:(EtAD:T)-DNA Template,(Gamma-HOPdG:C)-DNA Template
Compartment: nucleoplasm
Catalysed by: POLI:REV1:POLZ:MonoUb:K164-PCNA:RPA:RFC:EtAD-DNA Template,Gamma-HOPdG-DNA Template, DNA-directed DNA polymerase activity (active unit: POLI) (EC 2.7.7.7)
Where:
  dNTP = 2'-deoxyribonucleoside triphosphate
  POLI:REV1:POLZ:MonoUb:K164-PCNA:RPA:RFC:(EtAD:T)-DNA Template,(Gamma-HOPdG:C)-DNA Template = complex of REV1, MonoUb:K164-PCNA:RPA:RFC:(EtAD:T)-DNA Template,(Gamma-HOPdG:C)-DNA Template, POLZ, POLI:Mg2+
  MonoUb:K164-PCNA:RPA:RFC:(EtAD:T)-DNA Template,(Gamma-HOPdG:C)-DNA Template = complex of Ghost homologue of (EtAD:T)-DNA Template,(Gamma-HOPdG:C)-DNA Template, MonoUb:K164-PCNA:RPA:RFC
Evidence (PubMed): 15254543, 15199127, 16819516
Leads to: step 3

3. POLZ elongates POLI-incorporated dNMP
Reaction: POLI:REV1:POLZ:MonoUb:K164-PCNA:RPA:RFC:(EtAD:T)-DNA Template,(Gamma-HOPdG:C)-DNA Template + 10 dNTP => REV1 + 10 PPi + POLI:MonoUb:K164-PCNA:RPA:RFC:(EtAD:T-mispaireddNMPs)-DNA Template,(Gamma-HOPdG:C-mispaireddNMPs)-DNA Template + POLZ
Compartment: nucleoplasm
Catalysed by: POLI:REV1:POLZ:MonoUb:K164-PCNA:RPA:RFC:(EtAD:T)-DNA Template,(Gamma-HOPdG:C)-DNA Template, DNA-directed DNA polymerase activity (active unit: POLZ) (EC 2.7.7.7)
Where:
  POLI:MonoUb:K164-PCNA:RPA:RFC:(EtAD:T-mispaireddNMPs)-DNA Template,(Gamma-HOPdG:C-mispaireddNMPs)-DNA Template = complex of MonoUb:K164-PCNA:RPA:RFC:(EtAD:T-mispaireddNMPs)-DNA Template,(Gamma-HOPdG:C-mispaireddNMPs)-DNA Template, POLI:Mg2+
  MonoUb:K164-PCNA:RPA:RFC:(EtAD:T-mispaireddNMPs)-DNA Template,(Gamma-HOPdG:C-mispaireddNMPs)-DNA Template = complex of MonoUb:K164-PCNA:RPA:RFC, Ghost homologue of (EtAD:T-mispaireddNMPs)-DNA Template,(Gamma-HOPdG:C-mispaireddNMPs)-DNA Template
Evidence (PubMed): 15199127, 10984059
Leads on, in another pathway, to: Termination of translesion DNA synthesis; TRIM25 binds monoUb:164-PCNA

Participating genes (16): MAD2L2, PCNA, POLI, REV1, REV3L, RFC1, RFC2, RFC3, RFC4, RFC5, RPA1, RPA2, RPA3, RPS27A, UBA52, UBC

These steps make up the pathway: Translesion synthesis by POLI
Reactome R-SSC-5656121; GO: error-prone translesion synthesis (GO:0042276)

Parent pathway: Translesion synthesis by Y family DNA polymerases bypasses lesions on DNA template

Evidence (PubMed): 15254543, 16357261, 20159559, 23143872, 15657443, 14657033, 16819516, 18242152, 10984059, 15189446